Protein lipoylation via endogenous pathway in Aquisphaera giovannonii

Class: Protein modification. Proteins placed by automatic annotation (unreviewed entries).

Sub-pathway: protein N(6)-(lipoyl)lysine from octanoyl-[acyl-carrier-protein]
Step 1 of 2: lipoyl(octanoyl) transferase (EC 2.3.1.181). Genes: lipB (OJF2_58850, A0A5B9WB80)
  octanoyl-[ACP] + L-lysyl-[protein] = N(6)-octanoyl-L-lysyl-[protein] + holo-[ACP] + H(+) [RHEA:17665]
Step 2 of 2: lipoyl synthase (EC 2.8.1.8). Genes: lipA (OJF2_58860, A0A5B9W9U4)
  [[Fe-S] cluster scaffold protein carrying a second [4Fe-4S](2+) cluster] + N(6)-octanoyl-L-lysyl-[protein] + 2 oxidized [2Fe-2S]-[ferredoxin] + 2 S-adenosyl-L-methionine + 4 H(+) = [[Fe-S] cluster scaffold protein] + N(6)-[(R)-dihydrolipoyl]-L-lysyl-[protein] + 4 Fe(3+) + 2 hydrogen sulfide + 2 5'-deoxyadenosine + 2 L-methionine + 2 reduced [2Fe-2S]-[ferredoxin] [RHEA:16585]
